# Cellular respiration > oxidative phosphorylation > cytochrome c > cytochrome c protein

Organism: Ceratophyllum demersum
Source: MapMan bin assignment (PLAZA 5.0)

Genes assigned to this bin (5):
CDE02G0194, CDE05G0182, CDE05G1556, CDE05G3035, CDE08G0235

Identifier: 2.4.4.1
Parent bin: Cellular respiration > oxidative phosphorylation > cytochrome c
